Hexose metabolism in Rhipicephalus microplus

Class: Carbohydrate metabolism. Proteins placed by automatic annotation (unreviewed entries).

Member: hexokinase (EC 2.7.1.1); glucokinase (EC 2.7.1.2). Genes: A0A0A7DSW7
  D-glucose + ATP = D-glucose 6-phosphate + ADP + H(+) [RHEA:17825]
  a D-hexose + ATP = a D-hexose 6-phosphate + ADP + H(+) [RHEA:22740]
  D-fructose + ATP = D-fructose 6-phosphate + ADP + H(+) [RHEA:16125]
  D-mannose + ATP = D-mannose 6-phosphate + ADP + H(+) [RHEA:11028]
